Cobalamin transport and metabolism - Spiribacter sp. 2438
KEGG pathway spiz04980
Organism: Spiribacter sp. 2438 (Prokaryotes > Bacteria > other Gammaproteobacteria > Spiribacter)
The steps and any description are KEGG's general ones. This genome's genes are matched to them by orthology.
Class: Organismal Systems > Digestive system

## Interactions and regulation (reference wiring, genes placed by orthology)
  GJ672_01030 [MMAB]/GJ672_08585 [MMAB] activates Cob(II)alamin by binding.

## Genes
  GJ672_01030: ATP--cob(I)alamin adenosyltransferase [K00798; EC 2.5.1.17]
  GJ672_08585: cob(I)yrinic acid a,c-diamide adenosyltransferase [K00798; EC 2.5.1.17]
  metH (GJ672_02265): methionine synthase [K00548; EC 2.1.1.13]
